D-ribose degradation in Corynebacterium provencense

Class: Carbohydrate metabolism. Proteins placed by automatic annotation (unreviewed entries).

Sub-pathway: D-ribose 5-phosphate from beta-D-ribopyranose
Step 2 of 2: ribokinase (EC 2.7.1.15). Genes: rbsK (Csp1_27230, A0A2Z3YRD7)
  D-ribose + ATP = D-ribose 5-phosphate + ADP + H(+) [RHEA:13697]
